Organism: Rhodobacter aestuarii. Proteins placed by automatic annotation (unreviewed entries).

Sub-pathway: indole and pyruvate from L-tryptophan
Step 1 of 1: tryptophanase (EC 4.1.99.1). Genes: tnaA (SAMN05421580_101233, A0A1N7J159)
  L-tryptophan + H2O = indole + pyruvate + NH4(+) [RHEA:19553]

Pathway: L-tryptophan degradation via pyruvate pathway (amino-acid degradation) in Rhodobacter aestuarii.
